One subsystem of Lelliottia_amnigena_S34_bc34_testmultiplegenomes (TheMEMOLab/SalmonMicrobialGenomeAtlas_SMGA), a genome-scale metabolic model of Lelliottia amnigena: 20 reactions and 31 genes.
The model file names no subsystems; reactions are grouped by the subsystem or pathway that their identifiers have in BiGG, VMH, KEGG or MetaCyc, so a group may be only a fragment of its pathway.

1. ATP D ribose 5 phosphotransferase, EC 2.7.1.15
   ATP + D-Ribose -> H+ + ADP + Alpha-D-Ribose 5-phosphate  (cytosol)
   Genes: Lelliottia_amnigena_S34_bc34__testmultiplegenomes.RAST.CDS.4784 or Lelliottia_amnigena_S34_bc34__testmultiplegenomes.RAST.CDS.4785

2. ATP D ribose 5 phosphate diphosphotransferase, EC 2.7.6.1
   ATP + Alpha-D-Ribose 5-phosphate <-> H+ + AMP + 5-Phospho-alpha-D-ribose 1-diphosphate  (cytosol)
   Genes: Lelliottia_amnigena_S34_bc34__testmultiplegenomes.RAST.CDS.2201

3. D ribose 5 phosphate aldose ketose isomerase, EC 5.3.1.6
   Alpha-D-Ribose 5-phosphate <-> D-Ribulose 5-phosphate  (cytosol)
   Genes: Lelliottia_amnigena_S34_bc34__testmultiplegenomes.RAST.CDS.3730

4. D Ribulose 5 phosphate 3 epimerase, EC 5.1.3.1
   D-Ribulose 5-phosphate <-> D-Xylulose 5-phosphate  (cytosol)
   Genes: Lelliottia_amnigena_S34_bc34__testmultiplegenomes.RAST.CDS.4319

5. Sedoheptulose 7 phosphate D glyceraldehyde 3 phosphate glycolaldehyde transferase, EC 2.2.1.1
   Glyceraldehyde 3-phosphate + Sedoheptulose 7-phosphate <-> Alpha-D-Ribose 5-phosphate + D-Xylulose 5-phosphate  (cytosol)
   Genes: (Lelliottia_amnigena_S34_bc34__testmultiplegenomes.RAST.CDS.3116 or Lelliottia_amnigena_S34_bc34__testmultiplegenomes.RAST.CDS.3742 or Lelliottia_amnigena_S34_bc34__testmultiplegenomes.RAST.CDS.3743) or Lelliottia_amnigena_S34_bc34__testmultiplegenomes.RAST.CDS.2997 or Lelliottia_amnigena_S34_bc34__testmultiplegenomes.RAST.CDS.2998

6. D Ribose 1 5 phosphomutase, EC 5.4.2.2, 5.4.2.7
   Alpha-D-Ribose 5-phosphate -> Alpha-D-Ribose 1-phosphate  (cytosol)
   Genes: Lelliottia_amnigena_S34_bc34__testmultiplegenomes.RAST.CDS.5544 or Lelliottia_amnigena_S34_bc34__testmultiplegenomes.RAST.CDS.5542 or Lelliottia_amnigena_S34_bc34__testmultiplegenomes.RAST.CDS.5543

7. ATP 2 dehydro 3 deoxy D gluconate 6 phosphotransferase, EC 2.7.1.178, 2.7.1.45
   ATP + 2-Dehydro-3-deoxy-D-gluconate -> H+ + ADP + 2-Dehydro-3-deoxy-D-gluconate 6-phosphate  (cytosol)
   Genes: Lelliottia_amnigena_S34_bc34__testmultiplegenomes.RAST.CDS.4508

8. 2 dehydro 3 deoxy D gluconate 6 phosphate D glyceraldehyde 3 phosphate lyase, EC 4.1.2.-, 4.1.2.14
   2-Dehydro-3-deoxy-D-gluconate 6-phosphate -> Pyruvate + Glyceraldehyde 3-phosphate  (cytosol)
   Genes: Lelliottia_amnigena_S34_bc34__testmultiplegenomes.RAST.CDS.2353

9. 2 deoxy D ribose 5 phosphate acetaldehyde lyase D glyceraldehyde 3 phosphate forming, EC 4.1.2.4
   2-Deoxy-D-ribose 5-phosphate <-> Acetaldehyde + Glyceraldehyde 3-phosphate  (cytosol)
   Genes: Lelliottia_amnigena_S34_bc34__testmultiplegenomes.RAST.CDS.5540

10. sedoheptulose 7 phosphate D glyceraldehyde 3 phosphate glyceronetransferase, EC 2.2.1.2
   Glyceraldehyde 3-phosphate + Sedoheptulose 7-phosphate <-> D-Fructose 6-phosphate + D-Erythrose 4-phosphate  (cytosol)
   Genes: Lelliottia_amnigena_S34_bc34__testmultiplegenomes.RAST.CDS.5580 or Lelliottia_amnigena_S34_bc34__testmultiplegenomes.RAST.CDS.3115

11. ATP D Gluconate 6 phosphotransferase, EC 2.7.1.12
   ATP + D-Gluconate -> H+ + ADP + 6-Phospho-D-gluconate  (cytosol)
   Genes: Lelliottia_amnigena_S34_bc34__testmultiplegenomes.RAST.CDS.4400

12. 6 phospho D gluconate NADP plus 2 oxidoreductase decarboxylating, EC 1.1.1.351, 1.1.1.44
   NADP+ + 6-Phospho-D-gluconate -> CO2 + NADPH + D-Ribulose 5-phosphate  (cytosol)
   Genes: Lelliottia_amnigena_S34_bc34__testmultiplegenomes.RAST.CDS.2719 or Lelliottia_amnigena_S34_bc34__testmultiplegenomes.RAST.CDS.2719

13. 6 phospho D gluconate NADP plus 2 oxidoreductase, EC 1.1.1.43
   NADP+ + 6-Phospho-D-gluconate <-> NADPH + 6-Phospho-2-dehydro-D-gluconate  (cytosol)
   Genes: Lelliottia_amnigena_S34_bc34__testmultiplegenomes.RAST.CDS.5038

14. 6 Phospho D gluconate hydro lyase2 dehydro 3 deoxy 6 phospho D gluconate forming, EC 4.2.1.12
   6-Phospho-D-gluconate -> H2O + 2-Dehydro-3-deoxy-D-gluconate 6-phosphate  (cytosol)
   Genes: Lelliottia_amnigena_S34_bc34__testmultiplegenomes.RAST.CDS.2356 or Lelliottia_amnigena_S34_bc34__testmultiplegenomes.RAST.CDS.2358 or Lelliottia_amnigena_S34_bc34__testmultiplegenomes.RAST.CDS.2357 or Lelliottia_amnigena_S34_bc34__testmultiplegenomes.RAST.CDS.2355 or Lelliottia_amnigena_S34_bc34__testmultiplegenomes.RAST.CDS.2354

15. 6 Phospho D gluconate hydro lyase2 dehydro 3 deoxy 6 phospho D gluconate forming, EC 4.2.1.12
   6-Phospho-D-gluconate -> H2O + 2-Dehydro-3-deoxy-D-galactonate 6-phosphate  (cytosol)
   Genes: Lelliottia_amnigena_S34_bc34__testmultiplegenomes.RAST.CDS.2357 or Lelliottia_amnigena_S34_bc34__testmultiplegenomes.RAST.CDS.2358 or Lelliottia_amnigena_S34_bc34__testmultiplegenomes.RAST.CDS.2355 or Lelliottia_amnigena_S34_bc34__testmultiplegenomes.RAST.CDS.2356 or Lelliottia_amnigena_S34_bc34__testmultiplegenomes.RAST.CDS.2354

16. 6 Phospho D glucono 1 5 lactone lactonohydrolase, EC 3.1.1.31
   H2O + 6-phospho-D-glucono-1,5-lactone -> H+ + 6-Phospho-D-gluconate  (cytosol)
   Genes: Lelliottia_amnigena_S34_bc34__testmultiplegenomes.RAST.CDS.350 or Lelliottia_amnigena_S34_bc34__testmultiplegenomes.RAST.CDS.349

17. 2 deoxy D ribose 1 phosphate 1 5 phosphomutase, EC 5.4.2.7
   2-Deoxy-D-ribose 1-phosphate <-> 2-Deoxy-D-ribose 5-phosphate  (cytosol)
   Genes: Lelliottia_amnigena_S34_bc34__testmultiplegenomes.RAST.CDS.5543 or Lelliottia_amnigena_S34_bc34__testmultiplegenomes.RAST.CDS.5542 or Lelliottia_amnigena_S34_bc34__testmultiplegenomes.RAST.CDS.5544

18. R02750, EC 2.7.1.15
   H+ + ADP + 2-Deoxy-D-ribose 5-phosphate <-> ATP + Deoxyribose  (cytosol)
   Genes: Lelliottia_amnigena_S34_bc34__testmultiplegenomes.RAST.CDS.4785 or Lelliottia_amnigena_S34_bc34__testmultiplegenomes.RAST.CDS.4784

19. ATP ribose 1 5 bisphosphate phosphotransferase, EC 2.7.4.23
   ATP + D-Ribose 1,5-bisphosphate -> H+ + ADP + 5-Phospho-alpha-D-ribose 1-diphosphate  (cytosol)
   Genes: Lelliottia_amnigena_S34_bc34__testmultiplegenomes.RAST.CDS.5215

20. ATP R glycerate 2 phosphotransferase, EC 2.7.1.-, 2.7.1.165, 2.7.1.31
   ATP + glyc_R -> H+ + ADP + D-Glycerate 2-phosphate  (cytosol)
   Genes: Lelliottia_amnigena_S34_bc34__testmultiplegenomes.RAST.CDS.4022 or Lelliottia_amnigena_S34_bc34__testmultiplegenomes.RAST.CDS.4021

Genes: Lelliottia_amnigena_S34_bc34__testmultiplegenomes.RAST.CDS.2201, Lelliottia_amnigena_S34_bc34__testmultiplegenomes.RAST.CDS.4784, Lelliottia_amnigena_S34_bc34__testmultiplegenomes.RAST.CDS.4785, Lelliottia_amnigena_S34_bc34__testmultiplegenomes.RAST.CDS.3730, Lelliottia_amnigena_S34_bc34__testmultiplegenomes.RAST.CDS.5544, Lelliottia_amnigena_S34_bc34__testmultiplegenomes.RAST.CDS.5542, Lelliottia_amnigena_S34_bc34__testmultiplegenomes.RAST.CDS.5543, Lelliottia_amnigena_S34_bc34__testmultiplegenomes.RAST.CDS.5540, Lelliottia_amnigena_S34_bc34__testmultiplegenomes.RAST.CDS.2719, Lelliottia_amnigena_S34_bc34__testmultiplegenomes.RAST.CDS.4319, Lelliottia_amnigena_S34_bc34__testmultiplegenomes.RAST.CDS.4508, Lelliottia_amnigena_S34_bc34__testmultiplegenomes.RAST.CDS.3116, Lelliottia_amnigena_S34_bc34__testmultiplegenomes.RAST.CDS.3742, Lelliottia_amnigena_S34_bc34__testmultiplegenomes.RAST.CDS.3743, Lelliottia_amnigena_S34_bc34__testmultiplegenomes.RAST.CDS.2997, Lelliottia_amnigena_S34_bc34__testmultiplegenomes.RAST.CDS.2998, Lelliottia_amnigena_S34_bc34__testmultiplegenomes.RAST.CDS.4400, Lelliottia_amnigena_S34_bc34__testmultiplegenomes.RAST.CDS.5580, Lelliottia_amnigena_S34_bc34__testmultiplegenomes.RAST.CDS.3115, Lelliottia_amnigena_S34_bc34__testmultiplegenomes.RAST.CDS.5038, Lelliottia_amnigena_S34_bc34__testmultiplegenomes.RAST.CDS.350, Lelliottia_amnigena_S34_bc34__testmultiplegenomes.RAST.CDS.349, Lelliottia_amnigena_S34_bc34__testmultiplegenomes.RAST.CDS.2356, Lelliottia_amnigena_S34_bc34__testmultiplegenomes.RAST.CDS.2358, Lelliottia_amnigena_S34_bc34__testmultiplegenomes.RAST.CDS.2357, Lelliottia_amnigena_S34_bc34__testmultiplegenomes.RAST.CDS.2355, Lelliottia_amnigena_S34_bc34__testmultiplegenomes.RAST.CDS.2354, Lelliottia_amnigena_S34_bc34__testmultiplegenomes.RAST.CDS.2353, Lelliottia_amnigena_S34_bc34__testmultiplegenomes.RAST.CDS.5215, Lelliottia_amnigena_S34_bc34__testmultiplegenomes.RAST.CDS.4022, Lelliottia_amnigena_S34_bc34__testmultiplegenomes.RAST.CDS.4021

Subsystem: Pentose phosphate pathway